Organism: Leadbetterella byssophila DSM 17132. Proteins placed by automatic annotation (unreviewed entries).

Sub-pathway: adenosylcobalamin from cob(II)yrinate a,c-diamide
Step 2 of 7: corrinoid adenosyltransferase (EC 2.5.1.17). Genes: Lbys_3572 (E4RZS8)
  2 cob(II)alamin + reduced [electron-transfer flavoprotein] + 2 ATP = 2 adenosylcob(III)alamin + 2 triphosphate + oxidized [electron-transfer flavoprotein] + 3 H(+) [RHEA:28671]
  2 cob(II)yrinate a,c diamide + reduced [electron-transfer flavoprotein] + 2 ATP = 2 adenosylcob(III)yrinate a,c-diamide + 2 triphosphate + oxidized [electron-transfer flavoprotein] + 3 H(+) [RHEA:11528]

Pathway: adenosylcobalamin biosynthesis (cofactor biosynthesis) in Leadbetterella byssophila DSM 17132.
